# Ascorbate and aldarate metabolism - Erwinia tasmaniensis
KEGG pathway eta00053
Organism: Erwinia tasmaniensis (Prokaryotes > Bacteria > Enterobacteria > Erwinia)
Genes are placed on KEGG's reference pathway by orthology. The organism may not use every step.
Class: Metabolism > Carbohydrate metabolism

UDP-GlcA/GalA biosynthesis, UDP-Glc => UDP-GlcA => UDP-GalA (module M00999, complete in this genome)
1) UDP-glucose => UDP-glucuronate. UDP-glucose + H2O + 2 NAD+ <=> UDP-glucuronate + 2 NADH + 2 H+ (R00286, EC 1.1.1.22). Catalysed by UDPglucose 6-dehydrogenase: ugd (ETA_15770).
2) UDP-glucuronate <=> UDP-D-galacturonate (R01385, EC 5.1.3.6). Catalysed by UDP-glucuronate 4-epimerase: wbnF (ETA_15780).

Further reactions
* L-Gulonate <=> L-Gulono-1,4-lactone. L-Gulono-1,4-lactone + H2O <=> L-Gulonate (R02933, EC 3.1.1.17). Catalysed by gluconolactonase: ETA_33580.
* L-Ribulose 5-phosphate <=> D-Xylulose 5-phosphate (R05850, EC 5.1.3.4). Catalysed by L-ribulose-5-phosphate 4-epimerase: araD (ETA_16270).

Compounds on the reference map, across all species
Pyruvate; 2-Oxoglutarate; UDP-glucose; Ascorbate; GDP-mannose; myo-Inositol; UDP-glucuronate; D-Glucuronate; D-Arabinose; D-Xylulose 5-phosphate; L-Arabinose; D-Galacturonate; 2,5-Dioxopentanoate; L-Arabinonate; D-Tagaturonate; UDP-D-galacturonate; 3-Dehydro-L-gulonate; D-Arabinono-1,4-lactone; 5-Dehydro-4-deoxy-D-glucarate; 2-Dehydro-3-deoxy-L-arabinonate; L-Gulonate; D-Glucarate; D-Arabinonate; D-Galactarate; L-Gulono-1,4-lactone; Monodehydroascorbate; L-Ribulose 5-phosphate; L-Arabinono-1,4-lactone; L-Galactono-1,4-lactone; 2-Hydroxy-3-oxopropanoate; Threonate; L-Galactose; GDP-L-galactose; D-Glucuronolactone; beta-D-Glucuronoside; 3-Dehydro-L-threonate; L-xylo-Hexulonolactone; L-Xylulose 5-phosphate; 2-Dehydro-3-deoxy-D-xylonate; 2-Dehydro-3-deoxy-D-glucarate; 1-Phospho-alpha-D-galacturonate; (4R,5S)-4,5,6-Trihydroxy-2,3-dioxohexanoate; D-Glucuronate 1-phosphate; L-Xylonate; L-Lyxonate; Dehydroascorbate; Dehydro-D-arabinono-1,4-lactone; 3-Dehydro-L-gulonate 6-phosphate; L-Gulose; L-Gulose 1-phosphate; GDP-L-gulose; beta-L-Galactose 1-phosphate; L-Galactonate; L-Ascorbate 6-phosphate; D-Galactaro-1,5-lactone; D-Galactaro-1,4-lactone; L-Galactono-1,5-lactone

Modules complete in this genome
* UDP-GlcA/GalA biosynthesis, UDP-Glc => UDP-GlcA => UDP-GalA (M00999)

Related pathways
* Citrate cycle (TCA cycle); Pentose and glucuronate interconversions; Fructose and mannose metabolism; Amino sugar and nucleotide sugar metabolism; Glyoxylate and dicarboxylate metabolism
